A KEGG organism pathway
Organism: Globicephala melas (long-finned pilot whale) (Eukaryotes > Animals > Mammals > Artiodactyla)
Derived from the reference map by orthology, which does not show that the pathway is active here.

## Interactions and regulation (reference wiring, genes placed by orthology)
* IL6 activates IL6R.
* IL6R indirectly activates STAT3.
* STAT3 induces expression of HIF1A.
* IFNG activates IFNGR1/IFNGR2.
* IFNGR1/IFNGR2 indirectly activates RELA/NFKB1.
* RELA/NFKB1 induces expression of HIF1A.
* INS/EGF/IGF1 activates INSR group (INSR, EGFR, IGF1R, ERBB2).
* INSR group indirectly activates MAP2K1/MAP2K2 and PIK3CA group (PIK3CA, PIK3CB, PIK3CD, PIK3R1, PIK3R3, PIK3R2).
* MAP2K1/MAP2K2 activates MAPK1/MAPK3.
* MAPK1/MAPK3 activates MKNK2/MKNK1.
* MAPK1/MAPK3 inhibits EIF4EBP1.
* MKNK2/MKNK1 activates EIF4E1B/EIF4E/EIF4E2.
* EIF4EBP1 inhibits EIF4E1B/EIF4E/EIF4E2.
* PIK3CA group activates AKT3/AKT2/AKT1.
* AKT3/AKT2/AKT1 indirectly activates MTOR.
* MTOR activates RPS6KB2/RPS6KB1.
* MTOR inhibits EIF4EBP1.
* RPS6KB2/RPS6KB1 activates RPS6 group (RPS6, 115841473 [RP-S6e], 115848294 [RP-S6e], 115852541 [RP-S6e], 115854709 [RP-S6e], 115857986 [RP-S6e], 115863810 [RP-S6e]).
* Lipopolysaccharide activates TLR4.
* TLR4 indirectly activates RELA/NFKB1.
* The complex of VHL + RBX1 + ELOB/115859925 [ELOB] + ELOC inhibits HIF1A by ubiquitination.
* Nitric oxide inhibits EGLN1/EGLN3/EGLN2.
* EGLN1/EGLN3/EGLN2 activates HIF1A.
* Oxygen activates EGLN1/EGLN3/EGLN2.
* Fe2+ activates EGLN1/EGLN3/EGLN2.
* The complex of ARNT + CREBBP/EP300 + HIF1A induces expression of TIMP1, LTBR, EPO, TFRC, FLT1, EGF, SERPINE1, ANGPT1/ANGPT2/ANGPT4, TEK, EDN1, NOS2, NOS3, HMOX1, NPPA, SLC2A1, PDK1, HK3 group (HK3, HK1, HKDC1, HK2), PFKM/PFKL/PFKP, GAPDH, ALDOB/ALDOC/ALDOA, PGK1/115859608 [PGK], PFKFB3, LDHB/LDHAL6B/LDHA, BCL2, CDKN1A/CDKN1B and ENO2/ENO3/ENO1.
* Ascorbate activates EGLN1/EGLN3/EGLN2.
* 2-Oxoglutarate activates EGLN1/EGLN3/EGLN2.
* CYBB activates Superoxide.
* Superoxide activates PLCG1/PLCG2.
* PLCG1/PLCG2 activates Diacylglycerol and D-myo-Inositol 1,4,5-trisphosphate.
* Diacylglycerol activates PRKCA/PRKCB/PRKCG.
* PRKCA/PRKCB/PRKCG activates MTOR.
* PRKCA/PRKCB/PRKCG inhibits EGLN1/EGLN3/EGLN2.
* Calcium cation activates CAMK2A group (CAMK2A, CAMK2G, CAMK2D, CAMK2B).
* CAMK2A group activates CREBBP/EP300.
* PDK1 inhibits PDHA1/PDHA2/PDHB by phosphorylation.

## Genes
* LDHB (115844318): L-lactate dehydrogenase [K00016; EC 1.1.1.27]
* LDHAL6B (115851299): L-lactate dehydrogenase [K00016; EC 1.1.1.27]
* LDHA (115857661): L-lactate dehydrogenase [K00016; EC 1.1.1.27]
* GAPDH (115841043): (RefSeq) glyceraldehyde-3-phosphate dehydrogenase [K00134; EC 1.2.1.12]
* PDHA1 (115845670): pyruvate dehydrogenase E1 component subunit alpha [K00161; EC 1.2.4.1]
* PDHA2 (115858174): pyruvate dehydrogenase E1 component subunit alpha [K00161; EC 1.2.4.1]
* PDHB (115859028): pyruvate dehydrogenase E1 component subunit beta [K00162; EC 1.2.4.1]
* HMOX1 (115852867): heme oxygenase 1 [K00510; EC 1.14.14.18]
* HK3 (115847225): (RefSeq) hexokinase-3 isoform X1 [K00844; EC 2.7.1.1]
* HK1 (115856313): (RefSeq) hexokinase-1 isoform X1 [K00844; EC 2.7.1.1]
* HKDC1 (115856314): (RefSeq) hexokinase HKDC1 isoform X1 [K00844; EC 2.7.1.1]
* HK2 (115864151): (RefSeq) hexokinase-2 [K00844; EC 2.7.1.1]
* PFKM (115841388): 6-phosphofructokinase 1 [K00850; EC 2.7.1.11]
* PFKL (115841540): 6-phosphofructokinase 1 [K00850; EC 2.7.1.11]
* PFKP (115864535): 6-phosphofructokinase 1 [K00850; EC 2.7.1.11]
* PIK3CA (115856680): (RefSeq) phosphatidylinositol 4,5-bisphosphate 3-kinase catalytic subunit alpha isoform [K00922; EC 2.7.1.153]
* PIK3CB (115862047): (RefSeq) phosphatidylinositol 4,5-bisphosphate 3-kinase catalytic subunit beta isoform isoform X1 [K00922; EC 2.7.1.153]
* PIK3CD (115864996): (RefSeq) phosphatidylinositol 4,5-bisphosphate 3-kinase catalytic subunit delta isoform isoform X1 [K00922; EC 2.7.1.153]
* PGK1 (115848719): phosphoglycerate kinase [K00927; EC 2.7.2.3]
* 115859608: phosphoglycerate kinase [K00927; EC 2.7.2.3]
* PFKFB3 (115842211): 6-phosphofructo-2-kinase / fructose-2,6-biphosphatase 3 [K01103; EC 2.7.1.105, 3.1.3.46]
* PLCG1 (115845534): (RefSeq) 1-phosphatidylinositol 4,5-bisphosphate phosphodiesterase gamma-1 isoform X1 [K01116; EC 3.1.4.11]
* ALDOB (115838707): (RefSeq) fructose-bisphosphate aldolase B [K01623; EC 4.1.2.13]
* ALDOC (115856059): (RefSeq) fructose-bisphosphate aldolase C [K01623; EC 4.1.2.13]
* ALDOA (115861170): (RefSeq) fructose-bisphosphate aldolase A [K01623; EC 4.1.2.13]
* ENO2 (115841013): enolase 1/2/3 [K01689; EC 4.2.1.11]
* ENO3 (115855898): enolase 1/2/3 [K01689; EC 4.2.1.11]
* ENO1 (115865110): enolase 1/2/3 [K01689; EC 4.2.1.11]
* BCL2 (115859314): apoptosis regulator Bcl-2 [K02161]
* NFKB1 (115846416): nuclear factor NF-kappa-B p105 subunit [K02580]
* PIK3R1 (115846155): (RefSeq) phosphatidylinositol 3-kinase regulatory subunit alpha isoform X1 [K02649]
* PIK3R3 (115860360): (RefSeq) phosphatidylinositol 3-kinase regulatory subunit gamma isoform X1 [K02649]
* PIK3R2 (115865378): (RefSeq) phosphatidylinositol 3-kinase regulatory subunit beta isoform X1 [K02649]
* PRKCA (115842743): (RefSeq) protein kinase C alpha type [K02677; EC 2.7.11.13]
* 115841473: small ribosomal subunit protein eS6-like [K02991]
* RPS6 (115843996): (RefSeq) small ribosomal subunit protein eS6 [K02991]
* 115848294: small ribosomal subunit protein eS6-like [K02991]
* 115852541: small ribosomal subunit protein eS6-like [K02991]
* 115854709: small ribosomal subunit protein eS6-like [K02991]
* 115857986: LOW QUALITY PROTEIN: small ribosomal subunit protein eS6-like [K02991]
* 115863810: small ribosomal subunit protein eS6-like [K02991]
* LTBR (115841053): lymphotoxin beta receptor TNFR superfamily member 3 [K03159]
* EIF4E1B (115847242): translation initiation factor 4E [K03259]
* EIF4E (115858070): translation initiation factor 4E [K03259]
* EIF4E2 (115861151): translation initiation factor 4E [K03259]
* RBX1 (115852756): E3 ubiquitin-protein ligase RBX1 [K03868; EC 2.3.2.32]
* CUL2 (115842263): cullin 2 [K03870]
* VHL (115844066): von Hippel-Lindau disease tumor supressor [K03871]
* ELOC (115854925): elongin-C [K03872]
* ELOB (115848082): elongin-B [K03873]
* 115859925: elongin-B [K03873]
* SERPINE1 (115861356): (RefSeq) plasminogen activator inhibitor 1 [K03982]
* EGF (115857342): epidermal growth factor [K04357]
* EGFR (115860975): epidermal growth factor receptor [K04361; EC 2.7.10.1]
* MAP2K1 (115862891): mitogen-activated protein kinase kinase 1 [K04368; EC 2.7.12.2]
* MAP2K2 (115865036): mitogen-activated protein kinase kinase 2 [K04369; EC 2.7.12.2]
* MAPK1 (115841907): mitogen-activated protein kinase 1/3 [K04371; EC 2.7.11.24]
* MAPK3 (115861165): mitogen-activated protein kinase 1/3 [K04371; EC 2.7.11.24]
* MKNK2 (115846695): MAP kinase interacting serine/threonine kinase [K04372; EC 2.7.11.1]
* MKNK1 (115860374): MAP kinase interacting serine/threonine kinase [K04372; EC 2.7.11.1]
* AKT3 (115859512): RAC serine/threonine-protein kinase [K04456; EC 2.7.11.1]
* AKT2 (115862431): RAC serine/threonine-protein kinase [K04456; EC 2.7.11.1]
* AKT1 (115867161): RAC serine/threonine-protein kinase [K04456; EC 2.7.11.1]
* CREBBP (115848108): E1A/CREB-binding protein [K04498; EC 2.3.1.48]
* EP300 (115852753): E1A/CREB-binding protein [K04498; EC 2.3.1.48]
* CAMK2A (115840758): calcium/calmodulin-dependent protein kinase (CaM kinase) II [K04515; EC 2.7.11.17]
* CAMK2G (115856389): calcium/calmodulin-dependent protein kinase (CaM kinase) II [K04515; EC 2.7.11.17]
* CAMK2D (115857192): calcium/calmodulin-dependent protein kinase (CaM kinase) II [K04515; EC 2.7.11.17]
* CAMK2B (115860938): calcium/calmodulin-dependent protein kinase (CaM kinase) II [K04515; EC 2.7.11.17]
* INS (115840340): insulin [K04526]
* INSR (115865114): insulin receptor [K04527; EC 2.7.10.1]
* IFNG (115858733): (RefSeq) interferon gamma [K04687]
* RPS6KB2 (115840455): ribosomal protein S6 kinase beta [K04688; EC 2.7.11.1]
* RPS6KB1 (115866357): ribosomal protein S6 kinase beta [K04688; EC 2.7.11.1]
* STAT3 (115843678): signal transducer and activator of transcription 3 [K04692]
* RELA (115840531): transcription factor p65 [K04735]
* IL6R (115844582): interleukin 6 receptor [K05055]
* ERBB2 (115843743): receptor tyrosine-protein kinase erbB-2 [K05083; EC 2.7.10.1]
* IGF1R (115861920): insulin-like growth factor 1 receptor [K05087; EC 2.7.10.1]
* FLT1 (115866758): FMS-like tyrosine kinase 1 [K05096; EC 2.7.10.1]
* TEK (115839025): endothelial-specific receptor tyrosine kinase [K05121; EC 2.7.10.1]
* IFNGR1 (115851403): interferon gamma receptor 1 [K05132]
* IFNGR2 (115865779): interferon gamma receptor 2 [K05133]
* IL6 (115853602): interleukin 6 [K05405]
* EPO (115846802): erythropoietin [K05437]
* IGF1 (115852931): insulin-like growth factor 1 [K05459]
* ANGPT1 (115856660): angiopoietin 1 [K05465]
* ANGPT2 (115838902): angiopoietin 2 [K05466]
* ANGPT4 (115839380): angiopoietin 4 [K05467]
* PLCG2 (115856762): (RefSeq) 1-phosphatidylinositol 4,5-bisphosphate phosphodiesterase gamma-2 [K05859; EC 3.1.4.11]
* TFRC (115854829): transferrin receptor [K06503]
* CDKN1B (115844405): cyclin-dependent kinase inhibitor 1B [K06624]
* CDKN1A (115860762): cyclin-dependent kinase inhibitor 1A [K06625]
* MTOR (115864626): (RefSeq) serine/threonine-protein kinase mTOR [K07203; EC 2.7.11.1]
* EIF4EBP1 (115840421): eukaryotic translation initiation factor 4E binding protein 1 [K07205]
* SLC2A1 (115858818): MFS transporter, SP family, solute carrier family 2 (facilitated glucose transporter), member 1 [K07299]
* HIF1A (115852370): hypoxia-inducible factor 1 alpha [K08268]
* EPAS1 (115854047): (RefSeq) endothelial PAS domain-containing protein 1 isoform X1 [K09095]
* ARNT (115846986): aryl hydrocarbon receptor nuclear translocator [K09097]
* EGLN1 (115843507): hypoxia-inducible factor prolyl hydroxylase [K09592; EC 1.14.11.29]
* EGLN3 (115852202): hypoxia-inducible factor prolyl hydroxylase [K09592; EC 1.14.11.29]
* EGLN2 (115862412): hypoxia-inducible factor prolyl hydroxylase [K09592; EC 1.14.11.29]
* TLR4 (115854536): (RefSeq) toll-like receptor 4 isoform X1 [K10160]
* PDK1 (115850128): pyruvate dehydrogenase kinase isoform 1 [K12077; EC 2.7.11.2]
* NPPA (115858123): natriuretic peptide A [K12334]
* NOS2 (115855718): nitric-oxide synthase, inducible [K13241; EC 1.14.13.39]
* NOS3 (115851851): nitric-oxide synthase, endothelial [K13242; EC 1.14.13.39]
* EDN1 (115866145): endothelin-1 [K16366]
* TIMP1 (115848990): metalloproteinase inhibitor 1 [K16451]
* PRKCB (115861107): classical protein kinase C beta type [K19662; EC 2.7.11.13]
* PRKCG (115847731): classical protein kinase C gamma type [K19663; EC 2.7.11.13]
* CYBB (115841153): (RefSeq) cytochrome b-245 heavy chain [K21421; EC 1.-.-.-]

Name of this pathway: HIF-1 signaling pathway - Globicephala melas (long-finned pilot whale)
KEGG pathway gmf04066
Class: Environmental Information Processing > Signal transduction
